Organism: Coffea canephora
Source: MapMan bin assignment (PLAZA 5.0)

Genes assigned to this bin (2):
- Cc05_g12220
- Cc01_g14190

MapMan bin: RNA processing > messenger ribonucleoparticle (mRNP) export > TREX/THO mRNP trafficking complex > regulatory mRNA export factor (SDE5)
Identifier: 16.10.1.5
Parent bin: RNA processing > messenger ribonucleoparticle (mRNP) export > TREX/THO mRNP trafficking complex
